# Photosynthesis > photophosphorylation > photosystem II > assembly > assembly factor (LPA2)

Organism: Chlamydomonas reinhardtii
Source: MapMan bin assignment (PLAZA 5.0)

Genes assigned to this bin (1):
- CHLRE_02g105650v5 (uncharacterized protein)

Identifier: 1.1.1.3.2
Parent bin: Photosynthesis > photophosphorylation > photosystem II > assembly
